# Photosynthesis > photophosphorylation > linear electron flow > ferredoxin-NADP reductase (FNR) activity > FNR-regulatory protein (LIR1)

Organism: Trochodendron aralioides
Source: MapMan bin assignment (PLAZA 5.0)

Genes assigned to this bin (1):
- TAR371G1278

Identifier: 1.1.5.2.3
Parent bin: Photosynthesis > photophosphorylation > linear electron flow > ferredoxin-NADP reductase (FNR) activity
